Sulfate assimilation in Oesophagostomum dentatum

Class: Sulfur metabolism. Proteins placed by automatic annotation (unreviewed entries).

Other members. Genes: OESDEN_07391 (A0A0B1TBK1)
